NAD Salvage (SMP0407941)

Organism: Halococcus morrhuae DSM 1307
Category: Metabolite Pathway / Metabolic
Propagated by homology from SMP0000850

Description:
NAD molecules have a relatively short half-life. NAD can be degraded by enzymes, and the degraded NAD molecule can be recouped by NAD salvage cycles. NAD salvage cycles can be used for recycling degraded NAD products such as nicotinamide and nicotinamide D-ribonucleotide. NAD salvage cycles can also be used for absorption of exogenous NAD+. NAD reacts spontaneously with water resulting in the release of hydrogen ion, AMP and beta-nicotinamide D-ribonucleotide. This enzyme can either interact spontaneously with water resulting in the release of D-ribofuranose 5-phosphate, hydrogen ion and Nacinamide. On the other hand beta-nicotinamide D-ribonucleotide can also react with water through NMN amidohydrolase resulting in ammonium, and Nicotinate beta-D-ribonucleotide. Also it can interact with water spontaneously resulting in the release of phosphate resulting in a Nicotinamide riboside. Niacinamide interacts with water through a nicotinamidase resulting in a release of ammonium and nicotinic acid. Nicotinic acid interacts with water and phosphoribosyl pyrophosphate through an ATP driven nicotinate phosphoribosyltransferase resulting in the release of ADP, pyrophosphate and phosphate and nicotinate beta-D-ribonucleotide. Nicotinamide riboside interacts with an ATP driven NadR DNA-binding transcriptional repressor and NMN adenylyltransferase (Escherichia coli) resulting in a ADP, hydrogen ion and beta-nicotinamide D-ribonucleotide. The latter interacts with ATP and hydrogen ions through NadR DNA-binding transcriptional repressor and NMN adenylyltransferase resulting in pyrophosphate and NAD. Nicotinate beta-D-ribonucleotide is adenylated through the interaction with ATP and a hydrogen ion through a nicotinate-mononucleotide adenylyltransferase resulting in pyrophosphate and Nicotinic acid adenine dinucleotide. Nicotinic acid adenine dinucleotide interacts with L-glutamine and water through an ATP driven NAD synthease, NH3-dependent resulting in AMP, pyrophosphate, hydrogen ion, L-glutamic acid and NAD.

Reactions among these elements:
1. NAD + Water => 2 Hydrogen Ion + Adenosine monophosphate + β-nicotinamide D-ribonucleotide
2. β-nicotinamide D-ribonucleotide + Water => Hydrogen Ion + D-ribofuranose 5-phosphate 	 + Niacinamide

Proteins:
FAD synthase; Nicotinamide-nucleotide adenylyltransferase; NH(3)-dependent NAD(+) synthetase

Genes in the diagram:
C448_03731, C448_07187, ribL, C448_00577, C448_09752, C448_03646

Compounds and other labels in the diagram:
Adenosine diphosphate; Adenosine monophosphate; Adenosine triphosphate; Ammonium; D-ribofuranose 5-phosphate 	; Hydrogen Ion; L-Glutamic acid; L-Glutamine; NAD; NADP; Niacinamide; Nicotinamide riboside; nicotinate β-D-ribonucleotide; Nicotinic acid; Nicotinic acid adenine dinucleotide; Phosphate; Phosphoribosyl pyrophosphate; Protein; Pyrophosphate; Water; β-nicotinamide D-ribonucleotide